Protein ubiquitination in Coniophora puteana RWD-64-598 SS2

Class: Protein modification. Proteins placed by automatic annotation (unreviewed entries).

Other members. Genes: CONPUDRAFT_92875 (A0A5M3MC00), CONPUDRAFT_157270 (A0A5M3MDD5), CONPUDRAFT_127505 (A0A5M3MK54), CONPUDRAFT_106740 (A0A5M3MLZ5), CONPUDRAFT_104203 (A0A5M3MPG5), CONPUDRAFT_55967 (A0A5M3MQR6), CONPUDRAFT_136103 (A0A5M3MUN2), CONPUDRAFT_101339 (A0A5M3MUN4), CONPUDRAFT_121703 (A0A5M3MW54), CONPUDRAFT_151972 (A0A5M3MWD9), CONPUDRAFT_135395 (A0A5M3MWP6), CONPUDRAFT_79677 (A0A5M3N235), CONPUDRAFT_162684 (A0A5M3N2A4), CONPUDRAFT_79909 (A0A5M3N2J9), CONPUDRAFT_94286 (A0A5M3N3N1), CONPUDRAFT_133900 (A0A5M3N5X1)
